Pathway: Inositol phosphate metabolism - Simkania negevensis
KEGG pathway sng00562
Organism: Simkania negevensis (Prokaryotes > Bacteria > Chlamydiota > Simkania)
Derived from the reference map by orthology, which does not show that the pathway is active here.
Class: Metabolism > Carbohydrate metabolism

Reactions
1D-myo-Inositol 3-phosphate => myo-Inositol. 1D-myo-Inositol 3-phosphate + H2O <=> myo-Inositol + Orthophosphate (R01187, EC 3.1.3.25). Catalysed by myo-inositol-1(or 4)-monophosphatase: suhB (SNE_A09350).
Inositol 1-phosphate => myo-Inositol. Inositol 1-phosphate + H2O <=> myo-Inositol + Orthophosphate (R01185, EC 3.1.3.25). Catalysed by myo-inositol-1(or 4)-monophosphatase: suhB.
Glycerone phosphate => D-Glyceraldehyde 3-phosphate. D-Glyceraldehyde 3-phosphate <=> Glycerone phosphate (R01015, EC 5.3.1.1). Catalysed by triosephosphate isomerase (TIM): tpiA (SNE_A08910).
myo-Inositol 4-phosphate => myo-Inositol. myo-Inositol 4-phosphate + H2O <=> myo-Inositol + Orthophosphate (R01186, EC 3.1.3.25). Catalysed by myo-inositol-1(or 4)-monophosphatase: suhB.
Phytic acid => D-myo-Inositol 1,2,4,5,6-pentakisphosphate. Phytic acid + H2O <=> D-myo-Inositol 1,2,4,5,6-pentakisphosphate + Orthophosphate (R03371, EC 3.1.3.8). Catalysed by 3-phytase: phy (SNE_A06590).
